Organism: Acer truncatum
Source: MapMan bin assignment (PLAZA 5.0)

Genes assigned to this bin (1):
- Atru.chr11.132

MapMan bin: Lipid metabolism > lipid degradation > fatty acid degradation > auxiliary degradation activities > acyl-CoA thioesterase
Identifier: 5.7.3.5.4
Parent bin: Lipid metabolism > lipid degradation > fatty acid degradation > auxiliary degradation activities
